One subsystem of AGORA2 Haemophilus parainfluenzae HK2019, a genome-scale metabolic model of Haemophilus parainfluenzae HK2019, version 2.01: 27 reactions and 28 genes.
Reactions are grouped by the subsystem they have in other AGORA2 strains.

- 5 Methyltetrahydropteroyltri L glutamate + S-Adenosyl-L-homocysteine + H+ ⇌ S-Adenosyl-L-methionine + Tetrahydropteroyltri L glutamate in the cytoplasm. Methyltransferase (EC 2.1.1.-), encoded by WP_005697871.1 or HMPREF1119_RS07740. MetaNetX MNXR29256.
- 3 S-Adenosyl-L-methionine ⇌ 3 5-Methylthioadenosine + 4 H+ + Nicotianamine in the cytoplasm. S-adenosyl-L-methionine:S-adenosyl-L-methionine 3-amino-3-carboxypropyltransferase, encoded by HMPREF1119_RS00240.
- S-Adenosyl-L-homocysteine + H2O ⇌ Adenine + S-Ribosyl-L-homocysteine in the cytoplasm. S-adenosylhomocysteine nucleosidase reversible (EC 3.2.2.9), encoded by HMPREF1119_RS06990 and HMPREF1119_RS06990. MetaNetX MNXR579.
- S-Ribosyl-L-homocysteine → 4,5-dihydroxy-2,3-pentanedione + L-homocysteine in the cytoplasm. S-ribosylhomocysteine cleavage enzyme (EC 4.4.1.21), encoded by HMPREF1119_RS08945. MetaNetX MNXR4623.
- O-Acetyl-L-homoserine + Reduced thioredoxin + thiosulfate(2-) ⇌ Acetate + H+ + L-homocysteine + Sulfite + Oxidized thioredoxin in the cytoplasm. O-Acetyl-L-homoserine acetate-lyase (EC 2.5.1.49), encoded by HMPREF1119_RS06050. MetaNetX MNXR93985.
- O-Acetyl-L-serine + Reduced thioredoxin + thiosulfate(2-) ⇌ Acetate + L-cysteine + H+ + Sulfite + Oxidized thioredoxin in the cytoplasm. cysteine synthase (Thiosulfate) (EC 2.5.1.47), encoded by HMPREF1119_RS00240. MetaNetX MNXR82091.
- L-cysteine + H2O → Hydrogen sulfide + Ammonium + Pyruvate in the cytoplasm. Cysteine Desulfhydrase (EC 4.4.1.1), encoded by HMPREF1119_RS02075 or WP_005699936.1. MetaNetX MNXR82085.
- O-Acetyl-L-homoserine + Hydrogen sulfide → Acetate + H+ + L-homocysteine in the cytoplasm. O-acetylhomoserine (thiol)-lyase (EC 2.5.1.49), encoded by 1095746.3.771.peg. MetaNetX MNXR30666.
- L-homocysteine + L-serine → L-cystathionine + H2O in the cytoplasm. Cystathionine Beta-Synthase (EC 4.2.1.22), encoded by 1095746.3.1964_5.peg. Rhea 10115; KEGG R01290; MetaNetX MNXR97019.
- L-cystathionine + H2O → L-homocysteine + Ammonium + Pyruvate in the cytoplasm. cystathionine b-lyase (EC 4.4.1.8), encoded by 1095746.3.1583_18.peg. MetaNetX MNXR93712.
- 5-Methyltetrahydrofolate + L-homocysteine → H+ + L-methionine + 5,6,7,8-Tetrahydrofolate in the cytoplasm. Methionine Synthase (EC 2.1.1.13), encoded by 1095746.3.1384.peg. Rhea 11175; KEGG R00946; MetaNetX MNXR101481.
- ATP + H2O + L-methionine → S-Adenosyl-L-methionine + phosphate + Diphosphate in the cytoplasm. Methionine Adenosyltransferase (EC 2.5.1.6), encoded by HMPREF1119_RS02365. Rhea 21083; KEGG R00177; MetaNetX MNXR101407.
- L-Methionine Sulfoxide + Reduced thioredoxin ⇌ H2O + L-methionine + Oxidized thioredoxin in the cytoplasm. L-methionine-S-oxide reductase, reversible (EC 1.8.4.13, 1.8.4.14), encoded by HMPREF1119_RS03530. MetaNetX MNXR83306.
- 5 Methyltetrahydropteroyltri L glutamate + L-homocysteine → L-methionine + Tetrahydropteroyltri L glutamate in the cytoplasm. 5 methyltetrahydropteroyltriglutamate homocysteine S methyltransferase (EC 2.1.1.14), encoded by 1095746.3.1576_20.peg or 1095746.3.1840_20.peg or 1095746.3.427_18.peg. MetaNetX MNXR7613.
- 3-Sulfolactate ⇌ H+ + Pyruvate + Sulfite in the cytoplasm. 3-sulfolactate bisulfite-lyase, encoded by WP_005697158.1 or HMPREF1119_RS04210.
- 3-mercaptopyruvate + Sulfite → Pyruvate + thiosulfate(2-) in the cytoplasm. 3-Mercaptopyruvate:Cyanide Sulfurtransferase (EC 2.8.1.2), encoded by HMPREF1119_RS05965. Rhea 21743; KEGG R03105.
- L-cysteine + O-Succinyl-L-homoserine ⇌ L-cystathionine + H+ + Succinate in the cytoplasm. O-succinylhomoserine lyase reversible (EC 4.2.99.9), encoded by HMPREF1119_RS02655 or WP_005699888.1. MetaNetX MNXR15065.
- O-Acetyl-L-serine + Hydrogen sulfide → Acetate + L-cysteine + H+ in the cytoplasm. cysteine synthase (EC 2.5.1.47), encoded by 1095746.3.1964_5.peg. MetaNetX MNXR30965.
- O-Acetyl-L-homoserine + L-cysteine → Acetate + L-cystathionine + H+ in the cytoplasm. O-Acetyl-L-homoserine succinate-lyase (adding cysteine) (EC 2.5.1.48), encoded by 1095746.3.1464.peg. MetaNetX MNXR79604.
- Hydrogen sulfide + O-Succinyl-L-homoserine → H+ + L-homocysteine + Succinate in the cytoplasm. O-succinylhomoserine lyase (H2S), irreversible (EC 4.2.99.9), encoded by HMPREF1119_RS06050. MetaNetX MNXR32404.
- Acetyl-CoA + L-homoserine ⇌ O-Acetyl-L-homoserine + CoA in the cytoplasm. homoserine O-trans-acetylase (EC 2.3.1.31), encoded by 1095746.3.599.peg. MetaNetX MNXR3046.
- 3-Mercaptolactate + NAD+ ⇌ H+ + 3-mercaptopyruvate + NADH in the cytoplasm. 3-Mercaptolactate:NAD+ Oxidoreductase (EC 1.1.1.27), encoded by HMPREF1119_RS04570. MetaNetX MNXR69411.
- hydrogen cyanide + 3-mercaptopyruvate → H+ + Pyruvate + thiocyanate in the cytoplasm. 3-Mercaptopyruvate Sulfurtransferase (EC 2.8.1.2), encoded by HMPREF1119_RS05965. KEGG R03106; MetaNetX MNXR101422.
- Phosphoadenosine phosphosulfate + Reduced thioredoxin → 2 H+ + adenosine 3,5-bismonophosphate(4-) + Sulfite + Oxidized thioredoxin in the cytoplasm. RE3009C, encoded by HMPREF1119_RS06255 and HMPREF1119_RS06255. MetaNetX MNXR83571.
- Acetyl-CoA + L-serine → O-Acetyl-L-serine + CoA in the cytoplasm. Serine acetyltransferase (EC 2.3.1.30), encoded by 1095746.3.165_1.peg. MetaNetX MNXR4808.
- H2O + O-Succinyl-L-homoserine → 2-Oxobutanoate + H+ + Ammonium + Succinate in the cytoplasm. O-succinylhomoserine lyase (elimination), encoded by WP_005699888.1 or HMPREF1119_RS02655.
- L-serine → Ammonium + Pyruvate in the cytoplasm. L-Serine Ammonia-Lyase Ec:4.3.1.17, encoded by HMPREF1119_RS03120 and HMPREF1119_RS03120. MetaNetX MNXR84190.

Genes: WP_005697871.1, HMPREF1119_RS07740, HMPREF1119_RS06990, 1095746.3.771.peg, HMPREF1119_RS06050, HMPREF1119_RS00240, HMPREF1119_RS02075, WP_005699936.1, 1095746.3.1964_5.peg, 1095746.3.1583_18.peg, HMPREF1119_RS05965, 1095746.3.599.peg, HMPREF1119_RS04570, HMPREF1119_RS02365, 1095746.3.1464.peg, 1095746.3.1384.peg, HMPREF1119_RS03530, 1095746.3.1576_20.peg, 1095746.3.1840_20.peg, 1095746.3.427_18.peg, HMPREF1119_RS06255, HMPREF1119_RS08945, 1095746.3.165_1.peg, HMPREF1119_RS02655, WP_005699888.1, WP_005697158.1, HMPREF1119_RS04210, HMPREF1119_RS03120

Subsystem: Methionine and cysteine metabolism